L-alanine degradation via dehydrogenase pathway in Phytoactinopolyspora alkaliphila

Class: Amino-acid degradation. Proteins placed by automatic annotation (unreviewed entries).

Sub-pathway: NH(3) and pyruvate from L-alanine
Step 1 of 1: alanine dehydrogenase (EC 1.4.1.1). Genes: ald (G1H11_23865, A0A6N9YTN4)
  L-alanine + NAD(+) + H2O = pyruvate + NH4(+) + NADH + H(+) [RHEA:18405]
